RNA processing > RNA surveillance > exosome complex > associated co-factor activities
Coffea canephora, MapMan bin assignment (PLAZA 5.0)

Identifier: 16.4.1.2
Parent bin: RNA processing > RNA surveillance > exosome complex
Child terms with annotated genes: RNA processing > RNA surveillance > exosome complex > associated co-factor activities > exoribonuclease (RRP6L) (3); RNA processing > RNA surveillance > exosome complex > associated co-factor activities > exoribonuclease (Dis3/RRP44) (1); RNA processing > RNA surveillance > exosome complex > associated co-factor activities > Nuclear Exosome Targeting (NEXT) activation complex (5); RNA processing > RNA surveillance > exosome complex > associated co-factor activities > RNA degradation surveillance factor (SOP1) (1); RNA processing > RNA surveillance > exosome complex > associated co-factor activities > poly(A) RNA polymerase (TRF4) (1); RNA processing > RNA surveillance > exosome complex > associated co-factor activities > SUPERKILLER (SKI) regulation complex (3); RNA processing > RNA surveillance > exosome complex > associated co-factor activities > regulatory cofactor (RST1) (1); RNA processing > RNA surveillance > exosome complex > associated co-factor activities > regulatory cofactor (RIPR) (1)

RNA processing > RNA surveillance > exosome complex > associated co-factor activities > exoribonuclease (RRP6L) (3):
Cc00_g10130, Cc05_g04580, Cc06_g17310

RNA processing > RNA surveillance > exosome complex > associated co-factor activities > exoribonuclease (Dis3/RRP44) (1):
- Cc07_g12000

RNA processing > RNA surveillance > exosome complex > associated co-factor activities > Nuclear Exosome Targeting (NEXT) activation complex (5):
- Cc10_g13970
- Cc00_g00180
- Cc07_g05010
- Cc02_g23550
- Cc10_g16020

RNA processing > RNA surveillance > exosome complex > associated co-factor activities > RNA degradation surveillance factor (SOP1) (1):
Cc10_g13690

RNA processing > RNA surveillance > exosome complex > associated co-factor activities > poly(A) RNA polymerase (TRF4) (1):
- Cc05_g12110

RNA processing > RNA surveillance > exosome complex > associated co-factor activities > SUPERKILLER (SKI) regulation complex (3):
- Cc01_g13740
- Cc10_g00090
- Cc04_g07010

RNA processing > RNA surveillance > exosome complex > associated co-factor activities > regulatory cofactor (RST1) (1):
Cc07_g01800

RNA processing > RNA surveillance > exosome complex > associated co-factor activities > regulatory cofactor (RIPR) (1):
Cc05_g07800
